Brassinosteroid signaling

Organism: Humulus lupulus
Source: Plant Reactome R-HLH-5632095; GO: brassinosteroid mediated signaling pathway (GO:0009742)

Inferred computationally, by protein orthology, from the curated rice pathway; names of forms and residue numbers follow that pathway's proteins.

Parent pathway: Hormone signaling, transport, and metabolism; Regulation of seed size

Steps (the source gives no order; links and order are inferred where one step's product is used by another):

(1) OsBSU is phosphorylated
Inputs: Homologues of OsBSU (LOC_Os05g05240)
Outputs: Homologues of Phospho OsBSU
Location: cytosol
Catalyst: phospho-HUMLU_hap_004996F.g7.t2 [plasma membrane], protein serine/threonine kinase activity (EC 2.7.11.-)
Where:
  Homologues of OsBSU (LOC_Os05g05240) = any of HUMLU_hap_003258F_001.g3.t1, HUMLU_hap_000681F_001.g1.t4
  Homologues of Phospho OsBSU = any of phospho-HUMLU_hap_003258F_001.g3.t1, phospho-HUMLU_hap_000681F_001.g1.t4
  phospho-HUMLU_hap_003258F_001.g3.t1: with O-phospho-L-serine
  phospho-HUMLU_hap_000681F_001.g1.t4: with O-phospho-L-serine
  phospho-HUMLU_hap_004996F.g7.t2: with O-phospho-L-serine
Next: step 2

(2) phosphorylated BSU transported to nucleus
Inputs: Homologues of Phospho OsBSU [cytosol]
Outputs: Homologues of Phospho OsBSU [nucleoplasm]

(3) 14-3-3 binds Phospho BKT1
Inputs: HUMLU_hap_001237F_005.g1.t1 + phospho-HUMLU_hap_009462F_001.g3.t1
Outputs: 14-3-3/Phospho BKI1 complex
Location: cytosol
Where:
  phospho-HUMLU_hap_009462F_001.g3.t1: with O-phospho-L-serine
  14-3-3/Phospho BKI1 complex = complex of HUMLU_hap_001237F_005.g1.t1, phospho-HUMLU_hap_009462F_001.g3.t1

(4) transcription of IBH1
Outputs: HUMLU_hap_000538F_004.g1.t1
Location: nucleoplasm

Participating genes (6): HUMLU_hap_000538F_004.g1.t1, HUMLU_hap_000681F_001.g1.t4, HUMLU_hap_001237F_005.g1.t1, HUMLU_hap_003258F_001.g3.t1, HUMLU_hap_004996F.g7.t2, HUMLU_hap_009462F_001.g3.t1